Formaldehyde degradation in Teichococcus oryzae

Class: One-carbon metabolism. Proteins placed by automatic annotation (unreviewed entries).

Sub-pathway: formate from formaldehyde (glutathione route)
Step 1 of 3: S-(hydroxymethyl)glutathione synthase (EC 4.4.1.22). Genes: gfa (F0Q34_09775, A0A5B2THD8)
  S-(hydroxymethyl)glutathione = glutathione + formaldehyde [RHEA:22488]
